Organism: Candidatus Caldarchaeum subterraneum, genome GCA_000270325.1 (Nitrososphaerota); 13 of 21 orthologous groups of one pathway present.

- SUI1, Translation initiation factor 1 (eIF-1/SUI1) (COG0023): CSUB_C1223 (BAJ51074.1, 102 aa)
- Efp, Translation elongation factor P (EF-P)/translation initiation factor 5A (eIF-5A) (COG0231): CSUB_C1037 (BAJ50889.1, 130 aa)
- InfA, Translation initiation factor IF-1 (COG0361): CSUB_C0108 (BAJ49971.1, 111 aa)
- FusA, Translation elongation factor EF-G, a GTPase (COG0480): CSUB_C1571 (BAJ51422.1, 728 aa)
- InfB, Translation initiation factor IF-2, a GTPase (COG0532): CSUB_C0440 (BAJ50301.1, 748 aa)
- SUI2, Translation initiation factor 2, alpha subunit (eIF-2alpha) (COG1093): CSUB_C1552 (BAJ51403.1, 254 aa)
- GCD2, Translation initiation factor 2B subunit, eIF-2B alpha/beta/delta family (COG1184): CSUB_C1164 (BAJ51016.1, 279 aa)
- eRF1, Peptide chain release factor 1 (eRF1) (COG1503): CSUB_C0865 (BAJ50722.1, 421 aa)
- GCD7, Translation initiation factor 2, beta subunit (eIF-2beta)/eIF-5 N-terminal domain (COG1601): CSUB_C0505 (BAJ50366.1, 144 aa)
- TIF6, Translation initiation factor 6 (eIF-6) (COG1976): CSUB_C0512 (BAJ50373.1, 222 aa)
- EFB1, Translation elongation factor EF-1beta (COG2092): CSUB_C0163 (BAJ50026.1, 96 aa)
- TEF1, Translation elongation factor EF-1alpha (GTPase) (COG5256): CSUB_C0388 (BAJ50249.1, 431 aa)
- GCD11, Translation initiation factor 2, gamma subunit (eIF-2gamma, GTPase) (COG5257): CSUB_C0432 (BAJ50293.1, 412 aa)
Not found in this genome: TufA (COG0050), Pth (COG0193), PrfA (COG0216), Tsf (COG0264), InfC (COG0290), PrfB (COG1186), SelB (COG3276), PrfC (COG4108)

Pathway or system: Translation factors.
